A KEGG organism pathway
Organism: Selenomonas dianae (Prokaryotes > Bacteria > other Bacillota > Selenomonas)
Projected from a reference pathway through KEGG orthologs, so not all of it need apply to this organism.

[Reaction sequence 1 (genes listed for only part of it)]
1) Propanoyl-CoA => (S)-Methylmalonyl-CoA. Reaction R01859. No gene is listed for this step.
2) (S)-Methylmalonyl-CoA <=> (R)-Methylmalonyl-CoA. (R)-Methylmalonyl-CoA <=> (S)-Methylmalonyl-CoA (R02765, EC 5.1.99.1). Catalysed by methylmalonyl-CoA/ethylmalonyl-CoA epimerase: mce (QU667_09530).
3) (R)-Methylmalonyl-CoA <=> Succinyl-CoA (R00833, EC 5.4.99.2). Catalysed by methylmalonyl-CoA mutase: scpA (QU667_10125), QU667_10130; methylmalonyl-CoA mutase, N-terminal domain: QU667_09545; methylmalonyl-CoA mutase, C-terminal domain: QU667_09540.

[Further reactions]
L-Leucine <=> 4-Methyl-2-oxopentanoate. L-Leucine + 2-Oxoglutarate <=> 4-Methyl-2-oxopentanoate + L-Glutamate (R01090, EC 2.6.1.42). Catalysed by branched-chain amino acid aminotransferase: QU667_08715.
(S)-3-Hydroxyisobutyrate <=> (S)-Methylmalonate semialdehyde. (S)-3-Hydroxyisobutyrate + NAD+ <=> (S)-Methylmalonate semialdehyde + NADH + H+ (R05066, EC 1.1.1.31). Catalysed by 3-hydroxyisobutyrate dehydrogenase: QU667_07005.
L-Valine <=> 3-Methyl-2-oxobutanoic acid. L-Valine + 2-Oxoglutarate <=> 3-Methyl-2-oxobutanoic acid + L-Glutamate (R01214, EC 2.6.1.42). Catalysed by branched-chain amino acid aminotransferase: QU667_08715.
L-Isoleucine <=> (S)-3-Methyl-2-oxopentanoic acid. L-Isoleucine + 2-Oxoglutarate <=> (S)-3-Methyl-2-oxopentanoic acid + L-Glutamate (R02199, EC 2.6.1.42). Catalysed by branched-chain amino acid aminotransferase: QU667_08715.
L-3-Aminoisobutanoate <=> (S)-Methylmalonate semialdehyde. L-3-Aminoisobutanoate + 2-Oxoglutarate <=> (S)-Methylmalonate semialdehyde + L-Glutamate (R04188, EC 2.6.1.22). Catalysed by 4-aminobutyrate aminotransferase / (S)-3-amino-2-methylpropionate transaminase / 5-aminovalerate transaminase: QU667_07970.

This pathway is Valine, leucine and isoleucine degradation - Selenomonas dianae.
KEGG pathway sdia00280
Class: Metabolism > Amino acid metabolism
